MapMan bin: Protein biosynthesis > organelle machinery > mitochondrial ribosome > large ribosomal subunit proteome > component mtRPL15
Species: Medicago truncatula
Database: MapMan bin assignment (PLAZA 5.0)
Identifier: 17.7.1.1.14
Parent bin: Protein biosynthesis > organelle machinery > mitochondrial ribosome > large ribosomal subunit proteome

Genes assigned to this bin (3):
- Medtr1g031890
- Medtr1g085490
- Medtr4g118060
